Organism: Sphingomonas lenta. Proteins placed by automatic annotation (unreviewed entries).

Sub-pathway: AMP from IMP
Step 1 of 2: adenylosuccinate synthase (EC 6.3.4.4). Genes: purA (CKY28_13600, A0A2A2SCV1)
  IMP + L-aspartate + GTP = N(6)-(1,2-dicarboxyethyl)-AMP + GDP + phosphate + 2 H(+) [RHEA:15753]
Step 2 of 2: adenylosuccinate lyase (EC 4.3.2.2). Genes: CKY28_01200 (A0A2A2SK50)
  (2S)-2-[5-amino-1-(5-phospho-beta-D-ribosyl)imidazole-4-carboxamido]succinate = 5-amino-1-(5-phospho-beta-D-ribosyl)imidazole-4-carboxamide + fumarate [RHEA:23920]
  N(6)-(1,2-dicarboxyethyl)-AMP = fumarate + AMP [RHEA:16853]

Pathway: AMP biosynthesis via de novo pathway (purine metabolism) in Sphingomonas lenta.
